Target: Apoe
Organism: Mus musculus (translated from human by orthology)
Evidence: text mining, prediction, high-throughput screens or automatic expansion of pathway diagrams; not curated as such by hand
Identifier: P08226
Protein name: Apolipoprotein E

Text-mined or predicted regulation:
Nr1h2 (Oxysterols receptor LXR-beta) induces transcription of Apoe [ExTRI, GEREDB, TFactS, DoRothEA confidence D; PMID 11149950, 15292368, 19258656]
Jun (Transcription factor Jun) represses transcription of Apoe [ExTRI, GEREDB, RegNetwork, TRED, DoRothEA confidence D; PMID 17456467, 17553793]
Aebp1 (Adipocyte enhancer-binding protein 1) induces transcription of Apoe [ExTRI; PMID 16461908]
Bhlha15 (Class A basic helix-loop-helix protein 15) induces transcription of Apoe [ExTRI; PMID 24549397]
Cebpg (CCAAT/enhancer-binding protein gamma) induces transcription of Apoe [ExTRI; PMID 11229886]
Nfkb1 (Nuclear factor NF-kappa-B p105 subunit) induces transcription of Apoe [ExTRI, RegNetwork, TRED, DoRothEA confidence D; PMID 18467438]
Nr1h4 (Bile acid receptor) induces transcription of Apoe [ExTRI; PMID 12454263]
Rela (Transcription factor p65) induces transcription of Apoe [ExTRI; PMID 18467438]
Tcf3 induces transcription of Apoe [ExTRI; PMID 12095653]
Tfap2b (Transcription factor AP-2-beta) induces transcription of Apoe [ExTRI; PMID 22325097]
Tp53 (Cellular tumor antigen p53) induces transcription of Apoe [ExTRI; PMID 12609999]
Zfp202 represses transcription of Apoe [ExTRI; PMID 23469003]
Transcription factors without a cited paper, each regulates transcription of Apoe: Ar, Esr1 [RegNetwork, TRED, DoRothEA confidence D]; Cebpa, Ctcf, E2f1, Hnf4a [PAZAR, DoRothEA confidence D]; E2f6, Egr1, Ep300, Gtf2b, Hey1, Irf1, Max, Nfya, Nfyb, Tal1 [ENCODE-distal]; Fos [ENCODE-distal, PAZAR, DoRothEA confidence D]; Rfx5 [ENCODE-proximal]; Sp4 [HOCOMOCO, ReMap, DoRothEA confidence C]; Tead2 [ReMap, DoRothEA confidence D]; Usf1, Usf2 [ENCODE-distal, RegNetwork, TRED, DoRothEA confidence D]